Pyrimidine salvage in Methanohalobium evestigatum Z-7303

Genome GCF_000196655.1 (Euryarchaeota); 3 of 11 orthologous groups present.

- SsnA, Cytosine deaminase (COG0402; EC 3.5.4.1): METEV_RS00595 (WP_013193612.1, 368 aa), METEV_RS03890 (WP_013194254.1, 430 aa), METEV_RS03970 (WP_013194271.1, 431 aa)
- DeoA, Thymidine phosphorylase (COG0213; EC 2.4.2.4): METEV_RS03370 (WP_013194156.1, 506 aa)
- NrdA, Ribonucleotide reductase alpha subunit (COG0209; EC 1.17.4.1): METEV_RS03815 (WP_013194240.1, 695 aa)
Not found in this genome: Cdd (COG0295), Upp (COG0035), PyrR (COG2065), Udk (COG0572), NrdB (COG0208), Tdk (COG1435), Udp (COG2820), URH1 (COG1957)
